Organism: Lawsonibacter asaccharolyticus OA10, genome GCF_022453915.1 (Clostridia); 2 of 11 orthologous groups of one pathway present.

- Gdh, Glucose 1-dehydrogenase (COG1063; EC 1.1.1.47): L9O85_RS07845 (WP_301578365.1, 344 aa)
- Gad, Gluconate dehydratase (COG4948; EC 4.2.1.39): L9O85_RS02335 (WP_301579422.1, 372 aa)
Not found in this genome: Gld (COG2303), Gnl (COG3386), GntK (COG3265), GntF (COG1070), CutA (COG1529), CutB (COG1319), CutC (COG2080), GckA (COG2379), GarK (COG1929)

Pathway or system: Non-phosphorylated Entner-Doudoroff pathway.
